Purine nucleoside salvage in Neomoorella glycerini

Class: Purine metabolism. Proteins placed by automatic annotation (unreviewed entries).

Member: purine-nucleoside phosphorylase (EC 2.4.2.1). Genes: MGLY_21370 (A0A6I5ZT83), mtnP_1 (MGLY_24820, A0A6I5ZTZ2)
  a purine D-ribonucleoside + phosphate = a purine nucleobase + alpha-D-ribose 1-phosphate [RHEA:19805]
